Organism: Mus musculus (translated from human by orthology)
Evidence: text mining, prediction, high-throughput screens or automatic expansion of pathway diagrams; not curated as such by hand

Text-mined or predicted regulation:
- Cebpa (CCAAT/enhancer-binding protein alpha) regulates transcription of [this gene product] [FANTOM4, PAZAR, DoRothEA confidence A; PMID 14602923]
- Cebpb (CCAAT/enhancer-binding protein beta) induces transcription of [this gene product] [ExTRI; PMID 24023826]
- Pitx2 (Pituitary homeobox 2) induces transcription of [this gene product] [ExTRI; PMID 20822710]
- Pitx3 (Pituitary homeobox 3) induces transcription of [this gene product] [ExTRI; PMID 18042638]
- Satb1 induces transcription of [this gene product] [ExTRI; PMID 24039598]
- Spi1 (Transcription factor PU.1) induces transcription of [this gene product] [ExTRI; PMID 18042638]
- Usf1 (Upstream stimulatory factor 1) induces transcription of [this gene product] [ExTRI; PMID 24487321]
- Transcription factors without a cited paper, each regulates transcription of [this gene product]: Atf2, Bcl11a, Hinfp, Irf9, Klf13, Maf, Mef2a, Mef2c, Myb, Smad5, Stat5a, Tgif2, Usf2, Zfp644, Znf318 [ReMap, DoRothEA confidence D]; Ctcf [HOCOMOCO, JASPAR, PAZAR, DoRothEA confidence C]; E2f1, E2f4, Egr1, Esr1, Foxa1, Gata2, Hnf4a, Prdm14, Sox2, Tfap2c, Znf263 [PAZAR, DoRothEA confidence D]; Ets1 [ARACNe-GTEx, PAZAR, DoRothEA confidence D]; Fos, Mitf [JASPAR, PAZAR, DoRothEA confidence C]; Fosl1, Jun, Rad21 [ENCODE-proximal]; Nfatc1 [HOCOMOCO, ReMap, DoRothEA confidence C]; Stat1 [PAZAR, ReMap, DoRothEA confidence B]; Tal1 [ENCODE-proximal, PAZAR, DoRothEA confidence D]
- Phosphorylation at Ser381 by Tnf [Sparser; PMID 28724884]

Target: Tnfaip3
Identifier: Q60769
Protein name: Tumor necrosis factor alpha-induced protein 3